External stimuli response > toxic compounds > arsenic
Utricularia gibba, MapMan bin assignment (PLAZA 5.0)

Identifier: 26.7.2
Parent bin: External stimuli response > toxic compounds
Child terms with annotated genes: External stimuli response > toxic compounds > arsenic > arsenate reductase (ACR2) (1); External stimuli response > toxic compounds > arsenic > arsenate reductase (HAC) (2); External stimuli response > toxic compounds > arsenic > glutathione-mediated detoxification (3); External stimuli response > toxic compounds > arsenic > vacuolar sequestration (2)

External stimuli response > toxic compounds > arsenic > arsenate reductase (ACR2) (1):
unitig_8.g4717

External stimuli response > toxic compounds > arsenic > arsenate reductase (HAC) (2):
- unitig_21.g20909
- unitig_8.g3576

External stimuli response > toxic compounds > arsenic > glutathione-mediated detoxification (3):
unitig_22.g5081 unitig_578.g16429 unitig_8.g4706

External stimuli response > toxic compounds > arsenic > vacuolar sequestration (2):
unitig_748.g7813, unitig_749.g13806
